Organism: Candidatus Enterovibrio escicola. Proteins placed by automatic annotation (unreviewed entries).

Member: preQ1 synthase (EC 1.7.1.13). Genes: queF (BTN49_2878, A0A2A5SZJ0)
  7-aminomethyl-7-carbaguanine + 2 NADP(+) = 7-cyano-7-carbaguanine + 2 NADPH + 3 H(+) [RHEA:13409]
Member: tRNA-guanosine(34) preQ1 transglycosylase (EC 2.4.2.29). Genes: tgt (BTN49_0479, A0A2A5T5T8)
  7-aminomethyl-7-carbaguanine + guanosine(34) in tRNA = 7-aminomethyl-7-carbaguanosine(34) in tRNA + guanine [RHEA:24104]

Pathway: tRNA-queuosine biosynthesis (trna modification) in Candidatus Enterovibrio escicola.
